Organism: Trochodendron aralioides
Source: MapMan bin assignment (PLAZA 5.0)

Genes assigned to this bin (5):
TAR374G0926, TAR375G1127, TAR629G2174, TAR629G2689, TAR636G0976

MapMan bin: Chromatin organisation > nucleosome remodeling > SWI/SNF chromatin remodeling complexes > plant-specific components > component G2481-1
Identifier: 12.4.1.3.2
Parent bin: Chromatin organisation > nucleosome remodeling > SWI/SNF chromatin remodeling complexes > plant-specific components
